Base excision repair - Opacimonas immobilis
KEGG pathway oim03410
Organism: Opacimonas immobilis (Prokaryotes > Bacteria > other Gammaproteobacteria > Opacimonas)
Projected from a reference pathway through KEGG orthologs, so not all of it need apply to this organism.
Only part of this genome's gene assignments is listed here.
Class: Genetic Information Processing > Replication and repair

[Genes]
xthA (ACM613_09300): exodeoxyribonuclease III [K01142; EC 3.1.11.2]
ligA (ACM613_10350): DNA ligase (NAD+) [K01972; EC 6.5.1.2]
polA (ACM613_03355): DNA polymerase I [K02335; EC 2.7.7.7]
mutY (ACM613_03870): A/G-specific adenine glycosylase [K03575; EC 3.2.2.31]
ung (ACM613_05480): uracil-DNA glycosylase [K03648; EC 3.2.2.27]
recJ (ACM613_05300): single-stranded-DNA-specific exonuclease [K07462; EC 3.1.-.-]
mutM (ACM613_03535): formamidopyrimidine-DNA glycosylase [K10563; EC 3.2.2.23, 4.2.99.18]
nth (ACM613_07110): endonuclease III [K10773; EC 3.2.2.-, 4.2.99.18]
